Organism: Brevundimonas abyssalis TAR-001. Proteins placed by automatic annotation (unreviewed entries).

Sub-pathway: L-serine from 3-phospho-D-glycerate
Step 1 of 3: phosphoglycerate dehydrogenase (EC 1.1.1.95); 2-oxoglutarate reductase (EC 1.1.1.399). Genes: MBEBAB_1705 (A0A8E0TRN7)
  (2R)-3-phosphoglycerate + NAD(+) = 3-phosphooxypyruvate + NADH + H(+) [RHEA:12641]
  (R)-2-hydroxyglutarate + NAD(+) = 2-oxoglutarate + NADH + H(+) [RHEA:49612]
Step 2 of 3: phosphoserine transaminase (EC 2.6.1.52). Genes: MBEBAB_1327 (A0A8E0KN94)
  O-phospho-L-serine + 2-oxoglutarate = 3-phosphooxypyruvate + L-glutamate [RHEA:14329]
  4-(phosphooxy)-L-threonine + 2-oxoglutarate = (R)-3-hydroxy-2-oxo-4-phosphooxybutanoate + L-glutamate [RHEA:16573]

Pathway: L-serine biosynthesis (amino-acid biosynthesis) in Brevundimonas abyssalis TAR-001.
